Tetrahydrofolate biosynthesis in Sulfobacillus harzensis

Class: Cofactor biosynthesis. Proteins placed by automatic annotation (unreviewed entries).

Sub-pathway: 2-amino-4-hydroxy-6-hydroxymethyl-7,8-dihydropteridine diphosphate from 7,8-dihydroneopterin triphosphate
Step 3 of 4: dihydroneopterin aldolase (EC 4.1.2.25). Genes: folB (HIJ39_03745, A0A7Y0L1B2)
  7,8-dihydroneopterin = 6-hydroxymethyl-7,8-dihydropterin + glycolaldehyde [RHEA:10540]
Step 4 of 4: 2-amino-4-hydroxy-6-hydroxymethyldihydropteridine diphosphokinase (EC 2.7.6.3). Genes: folK (HIJ39_03740, A0A7Y0Q1M1)
  6-hydroxymethyl-7,8-dihydropterin + ATP = (7,8-dihydropterin-6-yl)methyl diphosphate + AMP + H(+) [RHEA:11412]

Sub-pathway: 7,8-dihydrofolate from 2-amino-4-hydroxy-6-hydroxymethyl-7,8-dihydropteridine diphosphate and 4-aminobenzoate
Step 1 of 2: dihydropteroate synthase (EC 2.5.1.15). Genes: folP (HIJ39_03750, A0A7Y0L1U6)
  (7,8-dihydropterin-6-yl)methyl diphosphate + 4-aminobenzoate = 7,8-dihydropteroate + diphosphate [RHEA:19949]
